Gut microbiome atlas model msp_0253: Nicotinate and nicotinamide metabolism
Organism: unclassified Bilophila (metagenomic species pangenome msp_0253)
12 reactions.
The model file names no subsystems; reactions are grouped by the subsystem or pathway that their identifiers have in BiGG, VMH, KEGG or MetaCyc, so a group may be only a fragment of its pathway.

1. ATP:nicotinamide-nucleotide adenylyltransferase, EC 2.7.7.1, 2.7.7.18
   ATP + Nicotinamide ribonucleotide ⇌ NAD + PPi  (cytosol)

2. L-aspartate oxidase, EC 1.4.3.16
   O2 + L-Aspartate → H2O2 + H+ + Iminoaspartate  (cytosol)

3. Nicotinamide amidohydrolase, EC 3.5.1.19
   H2O + Nicotinamide → NH3 + Niacin  (cytosol)

4. Nicotinate D-ribonucleotide:pyrophosphate phosphoribosyltransferase, EC 2.4.2.11
   PPi + Nicotinate ribonucleotide ⇌ H+ + PRPP + Niacin  (cytosol)

5. nicotinate:NADP+ 6-oxidoreductase (hydroxylating), EC 1.17.1.5
   NADPH + H+ + 6-Hydroxynicotinate → H2O + NADP + Niacin  (cytosol)

6. Nicotinamide-D-ribonucleotide amidohydrolase, EC 3.5.1.42
   H2O + Nicotinamide ribonucleotide → NH3 + Nicotinate ribonucleotide  (cytosol)

7. ATP:nicotinamide-nucleotide adenylyltransferase, EC 2.7.7.1, 2.7.7.18
   ATP + Nicotinate ribonucleotide ⇌ PPi + Deamido-NAD  (cytosol)

8. Deamido-NAD+:L-glutamine amido-ligase (AMP-forming), EC 6.3.5.1
   H2O + ATP + L-Glutamine + Deamido-NAD → NAD + PPi + AMP + L-Glutamate  (cytosol)

9. Nicotinate D-ribonucleotide phosphohydrolase, EC 3.1.3.5
   H2O + Nicotinate ribonucleotide → Phosphate + H+ + Nicotinate D-ribonucleoside  (cytosol)

10. Nicotinamide ribonucleotide phosphohydrolase, EC 3.1.3.5
   H2O + Nicotinamide ribonucleotide → Phosphate + H+ + N-Ribosylnicotinamide  (cytosol)

11. Pyrazinamidase, EC 3.5.1.-
   H2O + Maleamate → NH3 + Maleate  (cytosol)

12. (S)-2-hydroxymethylglutarate:NAD+ oxidoreductase, EC 1.1.1.291
   NADH + H+ + 2-Formylglutarate ⇌ NAD + (S)-2-(Hydroxymethyl)glutarate  (cytosol)